Organism: Camelina sativa
Source: PlantRegMap
Method: promoter motif matches that lie in conserved elements or pass the FunTFBS conservation filter

Targets with a functional binding site (FunTFBS) (257):
CRF5, Csa01g003410, Csa01g011590, Csa01g011600, Csa01g012030, Csa01g015460, Csa01g017030, Csa01g017980, Csa01g018470, Csa01g019700, Csa01g025330, Csa01g027540, Csa01g029960, Csa01g030680, Csa01g034590, Csa01g034600, Csa01g041400, Csa02g002040, Csa02g006080, Csa02g025970, Csa02g043240, Csa02g043250, Csa02g044860, Csa02g047630, Csa02g048980,
Csa02g049000, Csa02g049320, Csa02g055300, Csa02g055410, Csa02g059310, Csa02g061350, Csa02g065100, Csa02g067700, Csa02g068050, Csa02g070230, Csa02g075700, Csa03g014180, Csa03g015550, Csa03g028950, Csa03g031160, Csa03g031950, Csa03g055240, Csa03g056860, Csa03g061160, Csa04g002230, Csa04g007560, Csa04g011480, Csa04g028800, Csa04g029550, Csa04g030600,
Csa04g042180, Csa04g044270, Csa04g047800, Csa04g052070, Csa04g055860, Csa05g002870, Csa05g018790, Csa05g021390, Csa05g029310, Csa05g035250, Csa05g041820, Csa05g052030, Csa05g068850, Csa05g080090, Csa05g089300, Csa05g092200, Csa05g092980, Csa05g094980, Csa06g019820, Csa06g020560, Csa06g021300, Csa06g037550, Csa06g038100, Csa06g047340, Csa07g003050,
Csa07g003250, Csa07g003800, Csa07g003850, Csa07g004570, Csa07g004890, Csa07g010970, Csa07g017770, Csa07g019260, Csa07g019670, Csa07g029430, Csa07g032190, Csa07g032530, Csa07g034110, Csa07g044550, Csa07g046550, Csa07g053440, Csa07g054790, Csa07g065790, Csa07g066070, Csa08g003020, Csa08g005000, Csa08g010120, Csa08g011490, Csa08g022530, Csa08g023890,
Csa08g035170, Csa08g035190, Csa08g035200, Csa08g044470, Csa08g050600, Csa08g050700, Csa08g056070, Csa08g056080, Csa08g056220, Csa08g061670, Csa09g001260, Csa09g005500, Csa09g005510, Csa09g011320, Csa09g039560, Csa09g039760, Csa09g041170, Csa09g048050, Csa09g067570, Csa09g067860, Csa09g067890, Csa09g067910, Csa09g077160, Csa09g091790, Csa10g007690,
Csa10g008250, Csa10g009050, Csa10g009060, Csa10g016410, Csa10g018790, Csa10g026740, Csa10g043200, Csa10g044780, Csa10g046930, Csa11g009030, Csa11g009970, Csa11g017890, Csa11g019360, Csa11g020510, Csa11g024920, Csa11g033930, Csa11g040230, Csa11g052050, Csa11g052060, Csa11g055430, Csa11g059440, Csa11g061450, Csa11g064600, Csa11g066360, Csa11g084540,
Csa11g086060, Csa11g089390, Csa11g089400, Csa11g093010, Csa11g094200, Csa11g094590, Csa12g002090, Csa12g002100, Csa12g009140, Csa12g009730, Csa12g011610, Csa12g025500, Csa12g028010, Csa12g053230, Csa12g057160, Csa13g018140, Csa13g018420, Csa13g020840, Csa13g028530, Csa13g030750, Csa13g034060, Csa13g050410, Csa13g053830, Csa14g011210, Csa14g032150,
Csa14g051510, Csa14g059250, Csa14g064500, Csa15g006010, Csa15g006020, Csa15g011200, Csa15g014040, Csa15g014190, Csa15g014200, Csa15g014690, Csa15g017450, Csa15g018610, Csa15g019930, Csa15g020500, Csa15g027290, Csa15g027300, Csa15g035960, Csa15g036960, Csa15g044490, Csa15g050380, Csa15g076830, Csa15g084290, Csa16g001910, Csa16g002070, Csa16g003460,
Csa16g004490, Csa16g005490, Csa16g007230, Csa16g015920, Csa16g018620, Csa16g022900, Csa16g028910, Csa16g030880, Csa16g035290, Csa16g037870, Csa16g043440, Csa16g043680, Csa16g046420, Csa16g047240, Csa17g005490, Csa17g018480, Csa17g034310, Csa17g043580, Csa17g060920, Csa17g094370, Csa18g010410, Csa18g022060, Csa18g022490, Csa18g022780, Csa18g023700,
Csa18g023820, Csa18g030850, Csa18g032680, Csa18g034040, Csa18g042540, Csa19g007920, Csa19g014190, Csa19g014340, Csa19g014350, Csa19g015060, Csa19g018500, Csa19g020970, Csa19g022150, Csa19g022650, Csa19g027050, Csa19g031580, Csa19g033890, Csa19g036600, Csa19g051040, Csa19g057870, Csa20g002060, Csa20g003020, Csa20g011550, Csa20g017420, Csa20g022120,
Csa20g025220, Csa20g029140, Csa20g046120, Csa20g050410, Csa20g066350, Csa20g078300, Csa20g080830

Regulon: Csa16g023250 targets
